L-histidine degradation into L-glutamate in Chitinophaga oryziterrae

Class: Amino-acid degradation. Proteins placed by automatic annotation (unreviewed entries).

Sub-pathway: N-formimidoyl-L-glutamate from L-histidine
Step 1 of 3: histidine ammonia-lyase (EC 4.3.1.3). Genes: hutH (GO495_10620, A0A6N8J6Z3)
  L-histidine = trans-urocanate + NH4(+) [RHEA:21232]
Step 2 of 3: urocanate hydratase (EC 4.2.1.49). Genes: hutU (GO495_10625, A0A6N8J9Q3)
  4-imidazolone-5-propanoate = trans-urocanate + H2O [RHEA:13101]

Sub-pathway: L-glutamate from N-formimidoyl-L-glutamate (hydrolase route)
Step 1 of 1: formimidoylglutamase (EC 3.5.3.8). Genes: hutG (GO495_10635, A0A6N8J942)
  N-formimidoyl-L-glutamate + H2O = formamide + L-glutamate [RHEA:22492]
